MapMan bin: Redox homeostasis > ascorbate-based redox regulation > ascorbate metabolism > L-galactose biosynthesis pathway > GDP-L-galactose phosphorylase (VTC2/5)
Species: Sorghum bicolor
Database: MapMan bin assignment (PLAZA 5.0)
Identifier: 10.5.6.1.5
Parent bin: Redox homeostasis > ascorbate-based redox regulation > ascorbate metabolism > L-galactose biosynthesis pathway

Genes assigned to this bin (2):
- LOC110433417 (GDP-L-galactose phosphorylase 2-like)
- LOC8084736 (GDP-L-galactose phosphorylase 2)
